# Cellular respiration > oxidative phosphorylation > cytochrome c oxidase complex > components > COX6b component

Organism: Cyanidioschyzon merolae
Source: MapMan bin assignment (Mercator4 X4, Ensembl Plants 39)

Genes assigned to this bin (1):
- CYME_CMR404C (cytochrome c oxidase subunit VIb)

Identifier: 2.4.5.1.7
Parent bin: Cellular respiration > oxidative phosphorylation > cytochrome c oxidase complex > components
